# Cell cycle organisation > mitosis and meiosis > meiotic recombination > meiotic double strand break processing > MRE11-RAD50-NBS1 (MRN) complex > component NBS1

Organism: Secale cereale
Source: MapMan bin assignment (PLAZA 5.0)

Genes assigned to this bin (1):
- GWHGASIY038900

Identifier: 13.3.5.3.1.3
Parent bin: Cell cycle organisation > mitosis and meiosis > meiotic recombination > meiotic double strand break processing > MRE11-RAD50-NBS1 (MRN) complex
